GDP-L-fucose biosynthesis via de novo pathway in Centipeda periodontii DSM 2778

Class: Nucleotide-sugar biosynthesis. Proteins placed by automatic annotation (unreviewed entries).

Sub-pathway: GDP-L-fucose from GDP-alpha-D-mannose
Step 2 of 2: GDP-L-fucose synthase (EC 1.1.1.271). Genes: wcaG (HMPREF9081_0859, F5RKV4)
  GDP-beta-L-fucose + NADP(+) = GDP-4-dehydro-alpha-D-rhamnose + NADPH + H(+) [RHEA:18885]
